Pathway: Glutathione metabolism - Subtercola sp. PAMC28395
KEGG pathway subt00480
Organism: Subtercola sp. PAMC28395 (Prokaryotes > Bacteria > Actinomycetota > Subtercola)
Genes are placed on KEGG's reference pathway by orthology. The organism may not use every step.
Class: Metabolism > Metabolism of other amino acids

## Reactions
L-Glutamate => gamma-L-Glutamyl-L-cysteine. ATP + L-Glutamate + L-Cysteine <=> ADP + Orthophosphate + gamma-L-Glutamyl-L-cysteine (R00894, EC 6.3.2.2). Catalysed by glutamate---cysteine ligase / carboxylate-amine ligase: KPL76_08490.
5-Oxoproline => L-Glutamate. ATP + 5-Oxoproline + 2 H2O <=> ADP + Orthophosphate + L-Glutamate (R00251, EC 3.5.2.9). Catalysed by 5-oxoprolinase (ATP-hydrolysing) subunit A: pxpA (KPL76_07255).
Glutathione => Glutathione disulfide. Hydrogen peroxide + 2 Glutathione <=> Glutathione disulfide + 2 H2O (R00274, EC 1.11.1.9). Catalysed by glutathione peroxidase: KPL76_01360.
Cys-Gly => Glycine + L-Cysteine. Cys-Gly + H2O <=> L-Cysteine + Glycine (R00899, EC 3.4.11.1, 3.4.11.2). Catalysed by leucyl aminopeptidase: KPL76_00490, KPL76_11945; aminopeptidase N: pepN (KPL76_08995).
R-S-Cysteinylglycine => S-Substituted L-cysteine + Glycine. R-S-Cysteinylglycine + H2O <=> S-Substituted L-cysteine + Glycine (R04951, EC 3.4.11.1, 3.4.11.2). Catalysed by leucyl aminopeptidase: KPL76_00490, KPL76_11945; aminopeptidase N: pepN.
NADP+ => NADPH. Isocitrate + NADP+ <=> 2-Oxoglutarate + CO2 + NADPH + H+ (R00267, EC 1.1.1.42). Catalysed by isocitrate dehydrogenase: KPL76_00545.
NADP+ => NADPH. 6-Phospho-D-gluconate + NADP+ <=> D-Ribulose 5-phosphate + CO2 + NADPH + H+ (R01528, EC 1.1.1.44). Catalysed by 6-phosphogluconate dehydrogenase: gnd (KPL76_04615), gndA (KPL76_14155).
NADP+ => NADPH. beta-D-Glucose 6-phosphate + NADP+ <=> D-Glucono-1,5-lactone 6-phosphate + NADPH + H+ (R02736, EC 1.1.1.363, 1.1.1.49). Catalysed by glucose-6-phosphate 1-dehydrogenase: KPL76_06960, KPL76_10300, KPL76_11130.
